L-valine biosynthesis in Imshaugia aleurites

Class: Amino-acid biosynthesis. Proteins placed by automatic annotation (unreviewed entries).

Sub-pathway: L-valine from pyruvate
Step 2 of 4: ketol-acid reductoisomerase (NADP(+)) (EC 1.1.1.86); ketol-acid reductoisomerase [NAD(P)(+)] (EC 1.1.1.383). Genes: ILV5 (IMSHALPRED_003804, A0A8H3F2C7)
  (2R)-2,3-dihydroxy-3-methylbutanoate + NADP(+) = (2S)-2-acetolactate + NADPH + H(+) [RHEA:22068]
  (2R,3R)-2,3-dihydroxy-3-methylpentanoate + NADP(+) = (S)-2-ethyl-2-hydroxy-3-oxobutanoate + NADPH + H(+) [RHEA:13493]
Step 3 of 4: dihydroxy-acid dehydratase (EC 4.2.1.9). Genes: ILV3 (IMSHALPRED_008954, A0A8H3IXN9), IMSHALPRED_001179 (A0A8H3PDN2)
  (2R,3R)-2,3-dihydroxy-3-methylpentanoate = (S)-3-methyl-2-oxopentanoate + H2O [RHEA:27694]
  (2R)-2,3-dihydroxy-3-methylbutanoate = 3-methyl-2-oxobutanoate + H2O [RHEA:24809]

Not placed at a step:
Other members. Genes: ILV6 (IMSHALPRED_001898, A0A8H3F4W7)
